Urea cycle in Colletotrichum salicis

Class: Nitrogen metabolism. Proteins placed by automatic annotation (unreviewed entries).

Sub-pathway: L-ornithine and urea from L-arginine
Step 1 of 1: arginase (EC 3.5.3.1). Genes: CSAL01_13482 (A0A135UJG8)
  L-arginine + H2O = urea + L-ornithine [RHEA:20569]
